DNA damage response > DNA damage sensing and signalling > DNA damage checkpoint activation > ATR-ATRIP DNA damage sensor complex > kinase co-activator component ATRIP
Spirodela polyrhiza, MapMan bin assignment (PLAZA 5.0)

Identifier: 14.1.3.1.2
Parent bin: DNA damage response > DNA damage sensing and signalling > DNA damage checkpoint activation > ATR-ATRIP DNA damage sensor complex

Genes assigned to this bin (1):
- Spipo5G0069000
